L-methionine biosynthesis via de novo pathway in Streptomyces albireticuli

Class: Amino-acid biosynthesis. Proteins placed by automatic annotation (unreviewed entries).

Sub-pathway: L-homoserine from L-aspartate
Step 1 of 3: aspartate kinase (EC 2.7.2.4). Genes: CK936_07415 (A0A1Z2L3D9)
  L-aspartate + ATP = 4-phospho-L-aspartate + ADP [RHEA:23776]
Step 2 of 3: aspartate-semialdehyde dehydrogenase (EC 1.2.1.11). Genes: asd (CK936_26015, A0A2A2D0U0), asd (CK936_07420, A0A2A2DAK6)
  L-aspartate 4-semialdehyde + phosphate + NADP(+) = 4-phospho-L-aspartate + NADPH + H(+) [RHEA:24284]
Step 3 of 3: homoserine dehydrogenase (EC 1.1.1.3). Genes: CK936_21855 (A0A2A2D633)
  L-homoserine + NAD(+) = L-aspartate 4-semialdehyde + NADH + H(+) [RHEA:15757]
  L-homoserine + NADP(+) = L-aspartate 4-semialdehyde + NADPH + H(+) [RHEA:15761]

Sub-pathway: L-methionine from L-homocysteine (MetE route)
Step 1 of 1: 5-methyltetrahydropteroyltriglutamate--homocysteine S-methyltransferase (EC 2.1.1.14). Genes: metE (CK936_18090, A0A2A2D7Y0)
  5-methyltetrahydropteroyltri-L-glutamate + L-homocysteine = tetrahydropteroyltri-L-glutamate + L-methionine [RHEA:21196]

Sub-pathway: L-methionine from L-homocysteine (MetH route)
Step 1 of 1: methionine synthase (EC 2.1.1.13). Genes: metH (CK936_29210, A0A2A2CZ52)
  (6S)-5-methyl-5,6,7,8-tetrahydrofolate + L-homocysteine = (6S)-5,6,7,8-tetrahydrofolate + L-methionine [RHEA:11172]
